Organism: Homo sapiens
Evidence: text mining, prediction, high-throughput screens or automatic expansion of pathway diagrams; not curated as such by hand

Text-mined or predicted regulation:
1. CDK1 (Cyclin-dependent kinase 1) acts on [this gene product] [NetworKIN; PMID 17570479]
2. GSK3B (Glycogen synthase kinase-3 beta) acts on [this gene product] [NetworKIN; PMID 17570479]
3. LYN (Tyrosine-protein kinase Lyn) acts on [this gene product] [NetworKIN; PMID 17570479]
4. MAPK14 (Mitogen-activated protein kinase 14) acts on [this gene product] [NetworKIN; PMID 17570479]
5. CRX (Cone-rod homeobox protein) induces transcription of [this gene product] [ExTRI; PMID 10348924, 10354480, 10866677, 11934446, 12409453, 15277472, 17760566]
6. KLF15 (Krueppel-like factor 15) induces transcription of [this gene product] [ExTRI; PMID 15277472, 15963234]
7. OTX2 (Homeobox protein OTX2) induces transcription of [this gene product] [ExTRI; PMID 10354480, 10372988]
8. ZNF239 (Zinc finger protein 239) induces transcription of [this gene product] [ExTRI; PMID 11278819, 12409453]
9. CTCF (Transcriptional repressor CTCF) induces transcription of [this gene product] [GEREDB, PAZAR, ReMap, DoRothEA confidence B; PMID 12595547]
10. ESR1 (Estrogen receptor) regulates transcription of [this gene product] [HTRIdb, PAZAR, DoRothEA confidence D; PMID 18414489]
11. NRL (Neural retina-specific leucine zipper protein) induces transcription of [this gene product] [ExTRI; PMID 15277472]
12. Transcription factors without a cited paper, each regulates transcription of [this gene product]: AHR, ARNT, ATF4, CLOCK, CREB1, ESRRA, FLI1, FOXA2, FOXP2, HHEX, HNF4G, HOXB13, IRF9, KDM5B, KLF9, LYL1, MAFB, MYB, MYC, MYOD1, NANOG, NR2F6, NR3C1, ONECUT1, PDX1, PGR, PKNOX1, POU5F1, PROX1, RUNX1, RUNX2, TP73, ZNF143, ZNF175, ZNF217, ZNF263, ZNF750 [ReMap, DoRothEA confidence D]; CEBPA, FOXA1, GATA2, HNF4A, MITF, PRDM14 [PAZAR, ReMap, DoRothEA confidence B]; E2F1, EGR1, ETS1, FOS, GATA3, SPI1, STAT1 [PAZAR, DoRothEA confidence D]; ERG [ARACNe-GTEx, ReMap, DoRothEA confidence C]; TAL1 [ARACNe-GTEx, PAZAR, ReMap, DoRothEA confidence B]; TFAP2C [JASPAR, PAZAR, ReMap, DoRothEA confidence B]
13. Phosphorylation at Tyr67 by LYN [KEA; PMID 17570479]
14. Phosphorylation at Ser104 by MAPK3 [PhosphoNetworks]; MAPK1 [PhosphoNetworks]
15. Phosphorylation at Thr422 by MAPK1 [PhosphoNetworks]
16. Phosphorylation at Ser474 by MTOR [Sparser; PMID 21659605]
17. Phosphorylation at Ser476 by INS [REACH, Sparser; PMID 31794259]
18. Phosphorylation at Ser503 by MTOR [REACH, Sparser; PMID 21659605]

Target: GRB10
Identifier: Q13322
Protein name: Growth factor receptor-bound protein 10